# Protein homeostasis > proteolysis > cysteine-type peptidase activities > C50-class protease separase (AESP)

Organism: Chara braunii
Source: MapMan bin assignment (PLAZA 5.0)

Genes assigned to this bin (1):
- CBR_g18638

Identifier: 19.4.1.6
Parent bin: Protein homeostasis > proteolysis > cysteine-type peptidase activities
